Adenosylcobalamin biosynthesis in Halorubrum cibi

Class: Cofactor biosynthesis. Proteins placed by automatic annotation (unreviewed entries).

Sub-pathway: adenosylcobalamin from cob(II)yrinate a,c-diamide
Step 7 of 7: adenosylcobinamide-GDP ribazoletransferase (EC 2.7.8.26). Genes: cobS (SAMN06264867_106134, A0A521D9J1)
  alpha-ribazole + adenosylcob(III)inamide-GDP = adenosylcob(III)alamin + GMP + H(+) [RHEA:16049]
  alpha-ribazole 5'-phosphate + adenosylcob(III)inamide-GDP = adenosylcob(III)alamin 5'-phosphate + GMP + H(+) [RHEA:23560]

Not placed at a step:
Other members. Genes: cobQ (SAMN06264867_106152, A0A521DAH1), cobD (SAMN06264867_106135, A0A521DB98)
